Organism: Vanilla planifolia
Source: MapMan bin assignment (PLAZA 5.0)

Subunit 2 (1):
HPP92_002312

MapMan bin: RNA biosynthesis > DNA-dependent RNA polymerase (Pol) complexes > Pol IV catalytic components
Identifier: 15.1.4
Parent bin: RNA biosynthesis > DNA-dependent RNA polymerase (Pol) complexes
Child terms with annotated genes: RNA biosynthesis > DNA-dependent RNA polymerase (Pol) complexes > Pol IV catalytic components > subunit 2 (1)
